# Afg1l
Organism: Mus musculus (translated from human by orthology)
Evidence: text mining, prediction, high-throughput screens or automatic expansion of pathway diagrams; not curated as such by hand
Identifier: Q3V384
Protein name: AFG1-like ATPase

Text-mined or predicted regulation:
1. Stat1 regulates transcription of Afg1l [PAZAR, DoRothEA confidence D; PMID 17558387]
2. Transcription factors without a cited paper, each regulates transcription of Afg1l: Cebpa, Ctcf, E2f1, Egr1, Ets1, Gata3, Hnf4a, Mitf, Sox2, Tal1, Tfap2c [PAZAR, DoRothEA confidence D]; Hoxa9, Zbtb11 [ReMap, DoRothEA confidence D]; Thap11 [HOCOMOCO, ReMap, DoRothEA confidence C]